Xylene degradation - Aeromicrobium chenweiae
KEGG pathway aez00622
Organism: Aeromicrobium chenweiae (Prokaryotes > Bacteria > Actinomycetota > Aeromicrobium)
Derived from the reference map by orthology, which does not show that the pathway is active here.
Class: Metabolism > Xenobiotics biodegradation and metabolism

Reactions:
  2-Hydroxy-2,4-pentadienoate => 4-Hydroxy-2-oxopentanoate. 2-Hydroxy-2,4-pentadienoate + H2O <=> 4-Hydroxy-2-oxopentanoate (R02601, EC 4.2.1.80). Catalysed by 2-keto-4-pentenoate hydratase: C3E78_16565, C3E78_16715.
  4-Hydroxy-2-oxopentanoate => Pyruvate + Acetaldehyde. Acetaldehyde + Pyruvate <=> 4-Hydroxy-2-oxopentanoate (R00750, EC 4.1.3.39). Catalysed by 4-hydroxy 2-oxovalerate aldolase: dmpG (C3E78_16535).
  Acetaldehyde <=> Acetyl-CoA. Acetaldehyde + CoA + NAD+ <=> Acetyl-CoA + NADH + H+ (R00228, EC 1.2.1.10). Catalysed by acetaldehyde dehydrogenase: C3E78_16530.
  2-Hydroxy-5-methyl-cis,cis-muconate <=> 2-Oxo-5-methyl-cis-muconate (R05389, EC 5.3.2.6). Catalysed by 4-oxalocrotonate tautomerase: C3E78_14115.
